Pathway: Alanine, aspartate and glutamate metabolism - Verticillium dahliae
KEGG pathway vda00250
Organism: Verticillium dahliae (Eukaryotes > Fungi > Ascomycetes > Sordariomycetes)
The steps and any description are KEGG's general ones. This genome's genes are matched to them by orthology.
Class: Metabolism > Amino acid metabolism

## GABA (gamma-Aminobutyrate) shunt (module M00027, complete in this genome)
1) L-Glutamate => 4-Aminobutanoate. L-Glutamate <=> 4-Aminobutanoate + CO2 (R00261, EC 4.1.1.15). Catalysed by glutamate decarboxylase: VDAG_01819, VDAG_02259, VDAG_08189.
2) 4-Aminobutanoate <=> Succinate semialdehyde. 4-Aminobutanoate + 2-Oxoglutarate <=> Succinate semialdehyde + L-Glutamate (R01648, EC 2.6.1.19). Catalysed by 4-aminobutyrate aminotransferase / (S)-3-amino-2-methylpropionate transaminase: VDAG_04571, VDAG_06397.
3) Succinate semialdehyde => Succinate. Succinate semialdehyde + NAD+ + H2O <=> Succinate + NADH + H+ (R00713, EC 1.2.1.16). Catalysed by succinate-semialdehyde dehydrogenase / glutarate-semialdehyde dehydrogenase: VDAG_03345, VDAG_04572, VDAG_04672, VDAG_06863. Alternatively: Succinate semialdehyde + NADP+ + H2O <=> Succinate + NADPH + H+ (R00714, EC 1.2.1.16, 1.2.1.79). Catalysed by succinate-semialdehyde dehydrogenase / glutarate-semialdehyde dehydrogenase: VDAG_03345, VDAG_04572, VDAG_04672, VDAG_06863.

## Further reactions
  L-Glutamate <=> Ammonia + 2-Oxoglutarate. L-Glutamate + NAD+ + H2O <=> 2-Oxoglutarate + Ammonia + NADH + H+ (R00243, EC 1.4.1.2). Catalysed by glutamate dehydrogenase: VDAG_05703.
  L-Glutamate <=> Ammonia + 2-Oxoglutarate. L-Glutamate + NADP+ + H2O <=> 2-Oxoglutarate + Ammonia + NADPH + H+ (R00248, EC 1.4.1.4). Catalysed by glutamate dehydrogenase (NADP+): VDAG_08339.
  L-Glutamate => L-Glutamine. ATP + L-Glutamate + Ammonia <=> ADP + Orthophosphate + L-Glutamine (R00253, EC 6.3.1.2). Catalysed by glutamine synthetase: VDAG_00089, VDAG_02766, VDAG_05884.
  L-Glutamine => Ammonia + L-Glutamate. L-Glutamine + H2O <=> L-Glutamate + Ammonia (R00256, EC 6.3.5.5). Catalysed by carbamoyl-phosphate synthase large subunit: VDAG_04183; carbamoyl-phosphate synthase small subunit: VDAG_00348; carbamoyl-phosphate synthase / aspartate carbamoyltransferase: VDAG_00477.
  L-Glutamine => Carbamoyl phosphate. 2 ATP + L-Glutamine + HCO3- + H2O <=> 2 ADP + Orthophosphate + L-Glutamate + Carbamoyl phosphate (R00575, EC 6.3.5.5). Catalysed by carbamoyl-phosphate synthase large subunit: VDAG_04183; carbamoyl-phosphate synthase small subunit: VDAG_00348; carbamoyl-phosphate synthase / aspartate carbamoyltransferase: VDAG_00477.
  2-Oxoglutaramate => 2-Oxoglutarate. 2-Oxoglutaramate + H2O <=> 2-Oxoglutarate + Ammonia (R00269, EC 3.5.1.3). Catalysed by omega-amidase: VDAG_00136.
  L-Glutamine => D-Glucosamine 6-phosphate. L-Glutamine + D-Fructose 6-phosphate <=> L-Glutamate + D-Glucosamine 6-phosphate (R00768, EC 2.6.1.16). Catalysed by glutamine---fructose-6-phosphate transaminase (isomerizing): VDAG_04272.
  L-Glutamine => 5-Phosphoribosylamine. 5-Phosphoribosylamine + Diphosphate + L-Glutamate <=> L-Glutamine + 5-Phospho-alpha-D-ribose 1-diphosphate + H2O (R01072, EC 2.4.2.14). Catalysed by amidophosphoribosyltransferase: VDAG_00128.
  (S)-1-Pyrroline-5-carboxylate <=> L-Glutamate. (S)-1-Pyrroline-5-carboxylate + NAD+ + 2 H2O <=> L-Glutamate + NADH + H+ (R00707, EC 1.2.1.88). Catalysed by 1-pyrroline-5-carboxylate dehydrogenase: VDAG_03218.
  (S)-1-Pyrroline-5-carboxylate <=> L-Glutamate. (S)-1-Pyrroline-5-carboxylate + NADP+ + 2 H2O <=> L-Glutamate + NADPH + H+ (R00708, EC 1.2.1.88). Catalysed by 1-pyrroline-5-carboxylate dehydrogenase: VDAG_03218.
  L-Alanine <=> Pyruvate. L-Alanine + 2-Oxoglutarate <=> Pyruvate + L-Glutamate (R00258, EC 2.6.1.2). Catalysed by alanine transaminase: VDAG_05538.
  L-Alanine => Pyruvate. L-Alanine + Glyoxylate <=> Pyruvate + Glycine (R00369, EC 2.6.1.44). Catalysed by alanine-glyoxylate transaminase / serine-glyoxylate transaminase / serine-pyruvate transaminase: VDAG_10001.
  2-Oxosuccinamate => Oxaloacetate. 2-Oxosuccinamate + H2O <=> Oxaloacetate + Ammonia (R00348, EC 3.5.1.3). Catalysed by omega-amidase: VDAG_00136.
  L-Aspartate <=> Oxaloacetate. L-Aspartate + 2-Oxoglutarate <=> Oxaloacetate + L-Glutamate (R00355, EC 2.6.1.1). Catalysed by aspartate aminotransferase, cytoplasmic: VDAG_10169; aspartate aminotransferase, mitochondrial: VDAG_01258.
  L-Aspartate => Oxaloacetate. L-Aspartate + H2O + Oxygen <=> Oxaloacetate + Ammonia + Hydrogen peroxide (R00357, EC 1.4.3.2). Catalysed by L-amino-acid oxidase: VDAG_02063, VDAG_06185.
  L-Asparagine => L-Aspartate. L-Asparagine + H2O <=> L-Aspartate + Ammonia (R00485, EC 3.5.1.1). Catalysed by L-asparaginase: VDAG_05317, VDAG_06846.
  L-Aspartate <=> L-Asparagine. ATP + L-Aspartate + L-Glutamine + H2O <=> AMP + Diphosphate + L-Asparagine + L-Glutamate (R00578, EC 6.3.5.4). Catalysed by asparagine synthase (glutamine-hydrolysing): VDAG_00271.
  L-Aspartate => N6-(1,2-Dicarboxyethyl)-AMP. GTP + IMP + L-Aspartate <=> GDP + Orthophosphate + N6-(1,2-Dicarboxyethyl)-AMP (R01135, EC 6.3.4.4). Catalysed by adenylosuccinate synthase: VDAG_04280.
  N6-(1,2-Dicarboxyethyl)-AMP => Fumarate. N6-(1,2-Dicarboxyethyl)-AMP <=> Fumarate + AMP (R01083, EC 4.3.2.2). Catalysed by adenylosuccinate lyase: VDAG_05582.
  L-Aspartate => N-Carbamoyl-L-aspartate. Carbamoyl phosphate + L-Aspartate <=> Orthophosphate + N-Carbamoyl-L-aspartate (R01397, EC 2.1.3.2). Catalysed by carbamoyl-phosphate synthase / aspartate carbamoyltransferase: VDAG_00477.
  L-Aspartate => N-(L-Arginino)succinate. ATP + L-Citrulline + L-Aspartate <=> AMP + Diphosphate + N-(L-Arginino)succinate (R01954, EC 6.3.4.5). Catalysed by argininosuccinate synthase: VDAG_10449.
  N-(L-Arginino)succinate => Fumarate. N-(L-Arginino)succinate <=> Fumarate + L-Arginine (R01086, EC 4.3.2.1). Catalysed by argininosuccinate lyase: VDAG_00714.

## Modules complete in this genome
  GABA (gamma-Aminobutyrate) shunt (M00027)
